Alanine and Aspartate Metabolism in Chroogloeocystis siderophila 5 2 s c 1
Subsystem of EMBL GEMs Chroogloeocystis siderophila 5 2 s c 1, a genome-scale metabolic model of Chroogloeocystis siderophila 5 2 s c 1. It holds 6 reactions and 8 genes.
The model file names no subsystems; reactions are grouped by the subsystem or pathway that their identifiers have in BiGG, VMH, KEGG or MetaCyc, so a group may be only a fragment of its pathway.

- L-Alanine <=> D-Alanine in the cytosol. Alanine racemase (EC 5.1.1.1), encoded by WP_073550816.1.
- 4-Phospho-L-aspartate + H+ + NADPH => L-Aspartate 4-semialdehyde + NADP+ + Phosphate in the cytosol. Aspartate semialdehyde dehydrogenase  irreversible (EC 1.2.1.11), encoded by WP_073548282.1.
- L-Asparagine + H2O => L-Aspartate + Ammonium in the cytosol. L-asparaginase (EC 3.5.1.38), encoded by WP_073549875.1.
- L-Aspartate + ATP + L-Glutamine + H2O => AMP + L-Asparagine + L-Glutamate + H+ + Diphosphate in the cytosol. Asparagine synthase (glutamine-hydrolysing) (EC 6.3.5.4), encoded by WP_073550597.1.
- 2-Oxoglutarate + L-Aspartate <=> L-Glutamate + Oxaloacetate in the cytosol. Aspartate transaminase (EC 2.6.1.1), encoded by WP_073549130.1 or WP_073549319.1 or WP_073550488.1.
- L-Aspartate => Fumarate + Ammonium in the cytosol. L-aspartase (EC 4.3.1.1), encoded by WP_073548913.1.

Genes: WP_073550816.1, WP_073548282.1, WP_073549875.1, WP_073550597.1, WP_073548913.1, WP_073549130.1, WP_073549319.1, WP_073550488.1